Purine metabolism in Pseudomonas iridis
Subsystem of 2710587.3 (emmamglass/ProbioticsAndWomensHealth), a genome-scale metabolic model of Pseudomonas iridis. It holds 92 reactions and 157 genes.
The model file names no subsystems; reactions are grouped by the subsystem or pathway that their identifiers have in BiGG, VMH, KEGG or MetaCyc, so a group may be only a fragment of its pathway.
The model names genes by KEGG entries, such as pke:DLD99_21145. These are probably homologs, not this organism's own genes.

reaction | equation | compartment | EC | gene rule | PMID
rxn33193_c: Gtp Diphosphokinase | GTP + ATP ⇌ Guanosine 5'-triphosphate,3'-diphosphate + AMP + 2 H+ | cytosol | 2.7.6.5 | pke:DLD99_21145 or pkr:AYO71_00835 | -
rxn33412_c: Guanosine-5'-Triphosphate,3'-Diphosphate Pyrophosphatase | H2O + Guanosine 5'-triphosphate,3'-diphosphate → Guanosine 3',5'-bis(diphosphate) + Phosphate + H+ | cytosol | 3.6.1.11, 3.6.1.40 | cthi:THC_1650 or tid:Thein_0147 or tav:G4V39_10830 or pfo:Pfl01_5463 or pfo:Pfl01_3247 or psor:RSJ16_01350 | -
rxn33062_c: Guanosine-3',5'-bis(diphosphate) 3'-pyrophosphohydrolase | H2O + Guanosine 3',5'-bis(diphosphate) → PPi + GDP | cytosol | 3.1.7.2 | pkr:AYO71_00835 or dug:HH213_02990 | -
rxn35429_c: Adenylate Cyclase, Nucleus | ATP → cAMP + PPi + H+ | cytosol | 4.6.1.1 | lfs:HFV01_24045 or fri:FraEuI1c_6737 or arp:NIES39_E02730 or lch:Lcho_0045 or mmes:MMSR116_06230 or mfu:LILAB_09385 or pser:ABRG53_f005 or bof:FQV39_14950 or laj:A0128_16935 or labp:FJ695_03755 or lfa:LFA_3310 or rhl:LPU83_pLPU83d0820 or bmar:HF888_01550 or dpi:BN4_12706 or lep:Lepto7376_4199 or lbo:LBWT_16550 or let:O77CONTIG1_02215 or bof:FQV39_14725 or len:LEP3755_10520 or lej:ETW24_02810 or dfl:DFE_0830 or star:G3545_23690 or seon:BWZ22_11605 or rpon:G3256_12385 or abac:LuPra_00042 or sulr:B649_05835 or fre:Franean1_6440 or ter:Tery_3412 or hlm:DV707_14965 or rhz:RHPLAN_22740 or pkr:AYO71_01140 or mic:Mic7113_1153 or oxy:HCG48_15465 or cap:CLDAP_05270 or sit:TM1040_2654 or oac:Oscil6304_5106 or dfe:Dfer_0962 or dat:HRM2_24460 or aba:Acid345_2395 | -
rxn35432_c: Adenosine 3',5'-Phosphate 5'-Nucleotidohydrolase, Nucleus | H2O + cAMP → AMP + H+ | cytosol | 3.1.4.17, 3.1.4.53 | ccoh:SAMEA4530647_0482 or pfo:Pfl01_0497 | -
rxn35443_c: Guanylate Cyclase, Nucleus | GTP → cGMP + PPi + H+ | cytosol | 4.6.1.1, 4.6.1.2 | lfs:HFV01_24045 or fri:FraEuI1c_6737 or arp:NIES39_E02730 or lch:Lcho_0045 or mmes:MMSR116_06230 or mfu:LILAB_09385 or pser:ABRG53_f005 or bof:FQV39_14950 or laj:A0128_16935 or labp:FJ695_03755 or lfa:LFA_3310 or rhl:LPU83_pLPU83d0820 or bmar:HF888_01550 or dpi:BN4_12706 or lep:Lepto7376_4199 or lbo:LBWT_16550 or let:O77CONTIG1_02215 or bof:FQV39_14725 or len:LEP3755_10520 or lej:ETW24_02810 or dfl:DFE_0830 or star:G3545_23690 or seon:BWZ22_11605 or rpon:G3256_12385 or abac:LuPra_00042 or sulr:B649_05835 or fre:Franean1_6440 or ter:Tery_3412 or hlm:DV707_14965 or rhz:RHPLAN_22740 or pkr:AYO71_01140 or mic:Mic7113_1153 or oxy:HCG48_15465 or cap:CLDAP_05270 or sit:TM1040_2654 or oac:Oscil6304_5106 or dfe:Dfer_0962 or dat:HRM2_24460 or aba:Acid345_2395 | -
rxn38233_c: 3.6.4.9-RXN | H2O + ATP → ADP + Phosphate + H+ | cytosol | 3.6.1.15, 3.6.1.3, 3.6.1.5 | emt:CPZ25_010750 or mtim:DIR46_02965 or nwr:E3U44_12035 or pkr:AYO71_06105 or mros:EHO51_02000 or scu:SCE1572_46935 or bse:Bsel_1840 or psk:U771_31700 or bcon:NL30_17295 or pig:EGT29_11625 or tim:GMBLW1_08140 or pke:DLD99_21140 or pke:DLD99_09935 or gps:C427_1952 | -
rxn30429_c: 2'-Deoxyguanosine 5'-diphosphate:oxidized-thioredoxin | GDP + trdrd ⇌ H2O + dGDP + trdox | cytosol | 1.17.4.1 | pkr:AYO71_23495 or pkr:AYO71_23240 or hdh:G5B40_05200 | -
rxn32939_c: Dgmp Phosphotransferase | dGMP + ATP + H+ ⇌ dGDP + ADP | cytosol | 2.7.4.12, 2.7.4.8 | pfo:Pfl01_5549 | -
rxn35430_c: dATP:pyruvate O2-phosphotransferase | Phosphoenolpyruvate + H+ + dGDP ⇌ Pyruvate + dGTP | cytosol | 2.7.1.40 | pkr:AYO71_10860 or psil:PMA3_23430 | -
rxn35442_c: GTP:pyruvate 2-O-phosphotransferase | GDP + Phosphoenolpyruvate + H+ ⇌ Pyruvate + GTP | cytosol | 2.7.1.40 | pkr:AYO71_10860 or psil:PMA3_23430 | -
rxn35439_c: dATP:pyruvate 2-O-phosphotransferase | Phosphoenolpyruvate + H+ + dADP ⇌ Pyruvate + dATP | cytosol | 2.7.1.40 | pkr:AYO71_10860 or psil:PMA3_23430 | -
rxn31847_c: Dadp Phosphotransferase | ATP + dADP ⇌ ADP + dATP | cytosol | 2.7.4.6 | pfn:HZ99_23570 | -
rxn01352_c: dGTP triphosphohydrolase | dGTP + H2O ⇌ Deoxyguanosine + H+ + Triphosphate | cytosol | 3.1.5.1 | pkr:AYO71_21680 | -
rxn32974_c: 2'-Deoxyguanosine 5'-triphosphate diphosphohydrolase | H2O + dGTP → PPi + 2 H+ + dGMP | cytosol | 3.6.1.-, 3.6.1.19 | cst:CLOST_0588 or pkr:AYO71_01900 | -
rxn32378_c: 2'-Deoxyguanosine 5'-monophosphate phosphohydrolase | H2O + dGMP → Phosphate + Deoxyguanosine | cytosol | 3.1.3.5 | mes:Meso_2725 or bih:BIP78_1623 or pke:DLD99_01445 or vig:BKP57_13970 or pfo:Pfl01_1129 or hvn:EI420_13945 or pkr:AYO71_21840 | -
rxn33383_c: Dgdp Phosphotransferase | ATP + dGDP ⇌ ADP + dGTP | cytosol | 2.7.4.6 | pfn:HZ99_23570 | -
rxn30428_c: 2'-Deoxyadenosine 5'-diphosphate:oxidized-thioredoxin | ADP + trdrd ⇌ dADP + H2O + trdox | cytosol | 1.17.4.1 | pkr:AYO71_23495 or pkr:AYO71_23240 or hdh:G5B40_05200 | -
rxn32473_c: Atp:Damp Phosphotransferase | ATP + H+ + dAMP ⇌ ADP + dADP | cytosol | 2.7.4.11, 2.7.4.3 | pke:DLD99_05745 | -
rxn33490_c: Sulfate Adenylyltransferase | APS + PPi → Sulfate + ATP | cytosol | 2.7.7.4 | nio:NITINOP_1277 or cdq:BOQ54_18705 or pkr:AYO71_07185 or maqu:Maq22A_c18930 or acry:AC20117_02190 or req:REQ_17330 or alus:STSP2_00020 or rpe:RPE_1761 or pfo:Pfl01_0877 or actp:B6G06_02445 or mno:Mnod_1799 | -
rxn27688_c: Adenylylsulfate Kinase | ATP + APS ⇌ 3-phosphoadenylylsulfate + ADP + H+ | cytosol | 2.7.1.25 | nio:NITINOP_1277 or cdq:BOQ54_18705 or pkr:AYO71_07185 or req:REQ_17330 or alus:STSP2_00020 or rpe:RPE_1761 | -
rxn05115_c: 5-carboxyamino-1-(5-phospho-D-ribosyl)imidazole carboxymutase | 5'-Phosphoribosyl-4-carboxy-5-aminoimidazole → 5-phosphoribosyl-5-carboxyaminoimidazole + H+ | cytosol | 5.4.99.18 | pfo:Pfl01_5622 | -
rxn31973_c: 5'-Nucleotidase | H2O + AMP → Adenosine + Phosphate | cytosol | 3.1.3.5 | mes:Meso_2725 or bih:BIP78_1623 or pke:DLD99_01445 or vig:BKP57_13970 or pfo:Pfl01_1129 or hvn:EI420_13945 or pkr:AYO71_21840 | -
rxn30188_c: Purine Nucleoside Phosphorylase | Phosphate + Adenosine ⇌ Adenine + Ribose 1-phosphate | cytosol | 2.4.2.1 | olo:ADJ70_08330 or pym:AK972_1686 | -
rxn38024_c: ADENPRIBOSYLTRAN-RXN | Adenine + PRPP → PPi + AMP + H+ | cytosol | 2.4.2.7, 2.4.2.8 | pman:OU5_4467 or pkr:AYO71_11995 or syf:Synpcc7942_2454 | -
rxn01859_c: Deoxyadenosine:orthophosphate ribosyltransferase | Adenine + deoxyribose-1-phosphate → Phosphate + Deoxyadenosine | cytosol | 2.4.2.1 | olo:ADJ70_08330 | -
rxn15018_c: Amp Phosphoribohydrolase | H2O + AMP ⇌ alpha-D-Ribose 5-phosphate + Adenine | cytosol | 3.2.2.4 | pkr:AYO71_18515 or pfo:Pfl01_4942 or salk:FBQ74_13020 | -
rxn00926_c: Adenine aminohydrolase | H2O + H+ + Adenine ⇌ NH3 + HYXN | cytosol | 3.5.4.2 | pfo:Pfl01_0671 or bcn:Bcen_0541 | -
rxn32969_c: Hypoxanthine Phosphoribosyltransferase | HYXN + PRPP → IMP + PPi + H+ | cytosol | 2.4.2.8 | pman:OU5_4467 | -
rxn30907_c: 5'-AMP nucleotidase | H2O + IMP ⇌ Inosine + Phosphate | cytosol | 3.1.3.5, 3.1.3.99 | mes:Meso_2725 or bih:BIP78_1623 or pke:DLD99_01445 or vig:BKP57_13970 or pfo:Pfl01_1129 or hvn:EI420_13945 or pkr:AYO71_21840 | -
rxn37600_c: Inosinase | H2O + Inosine ⇌ HYXN + beta-D-Ribofuranose | cytosol | 3.2.2.1, 3.2.2.2 | pfo:Pfl01_1925 | -
rxn32917_c: Hypoxanthine:Nad+ Oxidoreductase | H2O + NAD + HYXN ⇌ NADH + H+ + XAN | cytosol | 1.17.1.4 | bfn:OI25_4132 or pkr:AYO71_18820 or pkr:AYO71_18815 or pkr:AYO71_11920 or pke:DLD99_09830 or bsu:BSU32510 or bce:BC3165 or nmk:CHR53_12915 or pfo:Pfl01_2107 | -
rxn33365_c: Xmp:Pyrophosphate Phosphoribosyltransferase | XAN + PRPP → XMP + PPi + H+ | cytosol | 2.4.2.22, 2.4.2.8 | pman:OU5_4467 or pkr:AYO71_01005 | -
rxn33762_c: Xanthosine 5'-Phosphate Phosphohydrolase | H2O + XMP → Xanthosine + Phosphate | cytosol | 3.1.3.5 | mes:Meso_2725 or bih:BIP78_1623 or pke:DLD99_01445 or vig:BKP57_13970 or pfo:Pfl01_1129 or hvn:EI420_13945 or pkr:AYO71_21840 | -
rxn32246_c: RXN0-363 | H2O + Xanthosine ⇌ D-Ribose + XAN | cytosol | 3.2.2.1, 3.2.2.8 | pfo:Pfl01_1925 | -
rxn31779_c: Xanthine Dehydrogenase | H2O + NAD + XAN ⇌ Urate + NADH + H+ | cytosol | 1.1.1.204, 1.17.1.4 | bfn:OI25_4132 or pkr:AYO71_18820 or pkr:AYO71_18815 or pkr:AYO71_11920 or pke:DLD99_09830 or bsu:BSU32510 or bce:BC3165 or nmk:CHR53_12915 or pfo:Pfl01_2107 | -
rxn16356_c: Urate,Nadh:Oxygen Oxidoreductase (5-Hydroxyisourate Forming) | NADH + O2 + H+ + Urate → H2O + NAD + 5-Hydroxyisourate | cytosol | 1.14.13.113 | kgy:EHF36_08190 | -
rxn35444_c: Hydroxyisourate Hydrolase | 5-Hydroxyisourate + H2O ⇌ 5-Hydroxy-2-oxo-4-ureido-2,5-dihydro-1H-imidazole-5-carboxylate + H+ | cytosol | 3.5.2.17 | pkr:AYO71_11455 or pke:DLD99_01015 | -
rxn35436_c: Allantoin Synthetase | H+ + 5-Hydroxy-2-oxo-4-ureido-2,5-dihydro-1H-imidazole-5-carboxylate → CO2 + Allantoin | cytosol | 4.1.1.- | pkr:AYO71_11440 | -
rxn02761_c: (S)(+)-Allantoin racemase | Allantoin ⇌ (R)-Allantoin | cytosol | 5.1.99.3 | ppuu:PputUW4_03667 | -
rxn33382_c: Xanthosine:Orthophosphate Ribosyltransferase | XAN + Ribose 1-phosphate → Phosphate + Xanthosine | cytosol | 2.4.2.-, 2.4.2.1 | olo:ADJ70_08330 or pym:AK972_1686 | -
rxn27919_c: Gmp Synthetase | ATP + NH3 + XMP → PPi + AMP + 3 H+ + GMP | cytosol | 6.3.4.1, 6.3.5.2 | pkr:AYO71_24870 or ftu:FTT_0909 | -
rxn32176_c: Guanylate Kinase | GMP + ATP + H+ ⇌ GDP + ADP | cytosol | 2.7.4.8 | pfo:Pfl01_5549 | -
rxn30908_c: 5'-AMP nucleotidase | H2O + GMP ⇌ Guanosine + Phosphate | cytosol | 3.1.3.5 | mes:Meso_2725 or bih:BIP78_1623 or pke:DLD99_01445 or vig:BKP57_13970 or pfo:Pfl01_1129 or hvn:EI420_13945 or pkr:AYO71_21840 | -
rxn15229_c: Guanosine ribohydrolase | H2O + Guanosine ⇌ Guanine + beta-D-Ribofuranose | cytosol | 3.2.2.1 | pfo:Pfl01_1925 | -
rxn32386_c: Diphosphate 5-Phospho-Alpha-D-Ribosyltransferase | Guanine + PRPP → PPi + H+ + GMP | cytosol | 2.4.2.22, 2.4.2.7, 2.4.2.8 | pman:OU5_4467 or pkr:AYO71_11995 or pkr:AYO71_01005 or syf:Synpcc7942_2454 | -
rxn33256_c: Guanine Deaminase | H2O + H+ + Guanine → NH3 + XAN | cytosol | 3.5.4.3 | bse:Bsel_0248 or pke:DLD99_09820 | -
rxn01446_c: Deoxyguanosine:orthophosphate ribosyltransferase | deoxyribose-1-phosphate + Guanine → Phosphate + Deoxyguanosine | cytosol | 2.4.2.1, 2.4.2.4 | olo:ADJ70_08330 | -
rxn30189_c: Purine Nucleoside Phosphorylase | Guanine + Ribose 1-phosphate → Phosphate + Guanosine | cytosol | 2.4.2.1, 2.4.2.15 | olo:ADJ70_08330 or pym:AK972_1686 | -
rxn37586_c: N-Ribosyladenine Ribohydrolase | H2O + Adenosine ⇌ Adenine + beta-D-Ribofuranose | cytosol | 3.2.2.1, 3.2.2.7 | pfo:Pfl01_1925 | -
rxn38134_c: GMP synthase | H2O + ATP + L-Glutamine + XMP → PPi + AMP + L-Glutamate + 3 H+ + GMP | cytosol | 6.3.5.2 | pkr:AYO71_24870 or ftu:FTT_0909 | -
rxn27944_c: IMP dehydrogenase | H2O + NAD + IMP ⇌ NADH + H+ + XMP | cytosol | 1.1.1.205 | stq:Spith_1026 or pbc:CD58_05540 or mmil:sm9_1399 | -
rxn01358_c: Inosine:Phosphate Alpha-D-Ribosyltransferase | HYXN + Ribose 1-phosphate → Phosphate + Inosine | cytosol | 2.4.2.1, 2.4.2.15 | olo:ADJ70_08330 or pym:AK972_1686 | -
rxn01985_c: Deoxyinosine:orthophosphate ribosyltransferase | HYXN + deoxyribose-1-phosphate → Deoxyinosine + Phosphate | cytosol | 2.4.2.1, 2.4.2.4 | olo:ADJ70_08330 | -
rxn27686_c: ADENYLOSUCCINATE-SYNTHASE-RXN | GTP + L-Aspartate + IMP → Phosphate + GDP + 2 H+ + Adenylosuccinate | cytosol | 6.3.4.4 | pazo:AYR47_09815 | -
rxn27708_c: 6-N-(1,2-dicarboxyethyl)AMP AMP-lyase | Adenylosuccinate ⇌ AMP + Fumarate | cytosol | 4.3.2.2 | pkr:AYO71_19615 or psts:E05_36400 | -
rxn35698_c: 6-N-(1,2-Dicarboxyethyl)Amp Amp-Lyase | SAICAR ⇌ Fumarate + AICAR | cytosol | 4.3.2.2 | pkr:AYO71_19615 or psts:E05_36400 | -
rxn27692_c: 10-Formyltetrahydrofolate:5'-phosphoribosyl-5-amino-4- | 10-Formyltetrahydrofolate + AICAR ⇌ FAICAR + Tetrahydrofolate | cytosol | 2.1.2.3 | pfk:PFAS1_08055 | -
rxn32750_c: Phosphoribosylglycinamide Formyltransferase | 10-Formyltetrahydrofolate + GAR ⇌ H+ + Tetrahydrofolate + N-Formyl-GAR | cytosol | 2.1.2.2 | pke:DLD99_05430 or pfo:Pfl01_1632 | -
rxn32174_c: Phosphoribosylformylglycinamidine Synthase | N-Formyl-GAR + H2O + ATP + L-Glutamine → 5'-Phosphoribosylformylglycinamidine + ADP + Phosphate + L-Glutamate + H+ | cytosol | 6.3.5.3 | hco:LOKO_01542 or pke:DLD99_05365 | -
rxn32851_c: Phosphoribosylformylglycinamidine Cyclo-Ligase | ATP + 5'-Phosphoribosylformylglycinamidine ⇌ ADP + Phosphate + H+ + AIR | cytosol | 6.3.3.1 | pkr:AYO71_11060 | -
rxn05114_c: 5-Amino-1-(5-Phospho-D-Ribosyl)Imidazole:Carbon-Dioxide Ligase (Adp-Forming) | AIR + ATP + H2CO3 → 5-phosphoribosyl-5-carboxyaminoimidazole + ADP + Phosphate + 2 H+ | cytosol | 6.3.4.18 | pkr:AYO71_00495 | -
rxn02938_c: 1-(5-Phospho-D-ribosyl)-5-amino-4-imidazolecarboxylate carboxy-lyase | 5'-Phosphoribosyl-4-carboxy-5-aminoimidazole + H+ ⇌ CO2 + AIR | cytosol | 4.1.1.21 | - | -
rxn30710_c: IMP 1,2-hydrolase (decyclizing) | FAICAR → H2O + IMP | cytosol | 2.1.2.3, 3.5.4.10 | pfk:PFAS1_08055 | -
rxn33474_c: 2'-Deoxyadenosine 5'-monophosphate phosphohydrolase | dAMP + H2O → Deoxyadenosine + Phosphate | cytosol | 3.1.3.5 | mes:Meso_2725 or bih:BIP78_1623 or pke:DLD99_01445 or vig:BKP57_13970 or pfo:Pfl01_1129 or hvn:EI420_13945 or pkr:AYO71_21840 | -
rxn28560_c: Adp-Ribose Pyrophosphatase | ADPribose + H2O → AMP + 2 H+ + ribose-5-phosphate | cytosol | 3.6.1.-, 3.6.1.13, 3.6.1.21 | rle:RL1593 or pkr:AYO71_05230 or ccb:Clocel_3479 or xtn:FD63_13630 or ppuu:PputUW4_00227 or pmad:BAY61_31880 | -
rxn01962_c: XTP pyrophosphohydrolase | XTP + H2O → PPi + 2 H+ + XMP | cytosol | 3.6.1.-, 3.6.1.19, 3.6.1.66 | cst:CLOST_0588 or pkr:AYO71_01900 | -
rxn33568_c: GTP diphosphohydrolase (diphosphate-forming) | H2O + GTP → PPi + 2 H+ + GMP | cytosol | 3.6.1.19, 3.6.1.8 | cst:CLOST_0588 or pkr:AYO71_01900 or pke:DLD99_21140 | -
rxn28100_c: Glutamine Ribosylpyrophosphate 5-Phosphate Amidotransferase | H2O + L-Glutamine + PRPP → PPi + L-Glutamate + H+ + 5-Phosphoribosylamine | cytosol | 2.4.2.14 | psor:RSJ16_16580 or pfo:Pfl01_1902 | -
rxn27916_c: Phosphoribosylglycinamide Synthetase | 5-Phosphoribosylamine + ATP + Glycine → GAR + ADP + Phosphate + H+ | cytosol | 6.3.4.13 | pkr:AYO71_05835 | -
rxn37674_c: ATP:carbamate phosphotransferase | ADP + 2 H+ + Carbamoylphosphate → ATP + CO2 + NH3 | cytosol | 2.7.2.2 | pkr:AYO71_23890 | -
rxn19141_c: Allantoinase | (S)-(+)-allantoin + H2O → H+ + Allantoate | cytosol | 3.5.2.5 | sniv:SFSGTM_16560 | -
rxn35433_c: Allantoate Amidinohydrolase | Allantoate + H2O ⇌ Urea + Ureidoglycolate | cytosol | 3.5.3.4 | pkr:AYO71_11435 | -
rxn27429_c: Ureidoglycolase | Ureidoglycolate ⇌ Glyoxalate + Urea | cytosol | 4.3.2.3 | pkr:AYO71_11430 | -
rxn03039_c: 1-(5'-Phosphoribosyl)-5-Amino-4-Imidazolecarboxamide:Pyrophosphate Phosphoribosyltransferase | 5-Amino-4-imidazolecarboxyamide + PRPP → AICAR + PPi + H+ | cytosol | 2.4.2.7 | pkr:AYO71_11995 or syf:Synpcc7942_2454 | -
rxn37546_c: Phosphoribosylaminoimidazole-Succinocarboxamide Synthetase | ATP + L-Aspartate + 5'-Phosphoribosyl-4-carboxy-5-aminoimidazole → SAICAR + ADP + Phosphate + 2 H+ | cytosol | 6.3.2.6 | psos:POS17_1479 | -
rxn27685_c: Adenylokinase | ATP + AMP + H+ ⇌ 2 ADP | cytosol | 2.7.4.3 | pke:DLD99_05745 | -
rxn19339_c: 2',3'-Cyclic GMP 3'-nucleotidohydrolase | 2',3'-Cyclic GMP + H2O ⇌ Gp + H+ | cytosol | 3.1.4.16 | vig:BKP57_13970 | -
rxn17765_c: 3'-nucleotidase (GMP) | H2O + Gp → Phosphate + Guanosine | cytosol | 3.1.3.6 | vig:BKP57_13970 | -
rxn19338_c: 2',3'-Cyclic AMP 3'-nucleotidohydrolase | 2',3'-Cyclic AMP + H2O ⇌ 3'-AMP + H+ | cytosol | 3.1.4.16 | vig:BKP57_13970 | -
rxn17763_c: 3'-Adenosine monophosphate phosphohydrolase | H2O + 3'-AMP → Phosphate + Adenosine | cytosol | 3.1.3.6 | vig:BKP57_13970 | -
rxn33573_c: ATP:IDP phosphotransferase | ATP + IDP ⇌ ADP + ITP | cytosol | 2.7.4.6 | pfn:HZ99_23570 | -
rxn32148_c: Inosine 5'-triphosphate pyrophosphohydrolase | ITP + H2O → PPi + 2 H+ + IMP | cytosol | 3.6.1.-, 3.6.1.19, 3.6.1.8 | cst:CLOST_0588 or pkr:AYO71_01900 or pke:DLD99_21140 | -
rxn14393_c: ATP:ADP phosphatransferase | → | several | - | pfn:HZ99_23570 | - Closed in the default model.
rxn33024_c: Gdp Phosphotransferase | ATP + GDP ⇌ ADP + GTP | cytosol | 2.7.4.6 | pfn:HZ99_23570 | -
rxn02517_c: Atp:Didp Phosphotransferase | dIDP + ATP ⇌ dITP + ADP | cytosol | 2.7.4.6 | pfn:HZ99_23570 | -
rxn02518_c: 2'-Deoxyinosine-5'-triphosphate pyrophosphohydrolase | dITP + H2O → dIMP + PPi + 2 H+ | cytosol | 3.6.1.-, 3.6.1.19 | cst:CLOST_0588 or pkr:AYO71_01900 | -
rxn33891_c: ATP Pyrophosphatase | H2O + ATP → PPi + AMP + 2 H+ | cytosol | 3.6.1.8 | pke:DLD99_21140 | -
rxn35431_c: APS:ATP adenylyltransferase | ATP + APS → Sulfate + H+ + AppppA | cytosol | 2.7.7.53 | pyn:PNA2_1521 | -
rxn35438_c: Bis(5'-Nucleosyl)-Tetraphosphatase (Symmetrical) | AppppA + H2O ⇌ 2 ADP | cytosol | 3.6.1.41 | pfo:Pfl01_5137 or bha:BH2845 or tmc:LMI_3097 | -
rxn00133_c: P1,P4-Bis(5'-Adenosyl)-Tetraphosphate Adenylohydrolase | H2O + AppppA ⇌ ATP + AMP + H+ | cytosol | 3.6.1.17, 3.6.1.61 | dpd:Deipe_3189 or mhd:Marky_0630 | -
rxn35428_c: ADP:ATP adenylyltransferase | ATP + ADP → Phosphate + H+ + AppppA | cytosol | 2.7.7.53 | pyn:PNA2_1521 | -

Genes: pfo:Pfl01_5549, pke:DLD99_21145, pkr:AYO71_00835, lfs:HFV01_24045, fri:FraEuI1c_6737, arp:NIES39_E02730, lch:Lcho_0045, mmes:MMSR116_06230, mfu:LILAB_09385, pser:ABRG53_f005, bof:FQV39_14950, laj:A0128_16935, labp:FJ695_03755, lfa:LFA_3310, rhl:LPU83_pLPU83d0820, bmar:HF888_01550, dpi:BN4_12706, lep:Lepto7376_4199, lbo:LBWT_16550, let:O77CONTIG1_02215, bof:FQV39_14725, len:LEP3755_10520, lej:ETW24_02810, dfl:DFE_0830, star:G3545_23690, seon:BWZ22_11605, rpon:G3256_12385, abac:LuPra_00042, sulr:B649_05835, fre:Franean1_6440, ter:Tery_3412, hlm:DV707_14965, rhz:RHPLAN_22740, pkr:AYO71_01140, mic:Mic7113_1153, oxy:HCG48_15465, cap:CLDAP_05270, sit:TM1040_2654, oac:Oscil6304_5106, dfe:Dfer_0962, dat:HRM2_24460, aba:Acid345_2395, emt:CPZ25_010750, mtim:DIR46_02965, nwr:E3U44_12035, pkr:AYO71_06105, mros:EHO51_02000, scu:SCE1572_46935, bse:Bsel_1840, psk:U771_31700, bcon:NL30_17295, pig:EGT29_11625, tim:GMBLW1_08140, pke:DLD99_21140, pke:DLD99_09935, gps:C427_1952, cthi:THC_1650, tid:Thein_0147, tav:G4V39_10830, pfo:Pfl01_5463, pfo:Pfl01_3247, psor:RSJ16_01350, pfo:Pfl01_5137, bha:BH2845, tmc:LMI_3097, pkr:AYO71_21680, pkr:AYO71_23495, pkr:AYO71_23240, hdh:G5B40_05200, pman:OU5_4467, pkr:AYO71_11995, syf:Synpcc7942_2454, pkr:AYO71_01005, bse:Bsel_0248, pke:DLD99_09820, nio:NITINOP_1277, cdq:BOQ54_18705, pkr:AYO71_07185, maqu:Maq22A_c18930, acry:AC20117_02190, req:REQ_17330, alus:STSP2_00020, rpe:RPE_1761, pfo:Pfl01_0877, actp:B6G06_02445, mno:Mnod_1799, pfo:Pfl01_5622, mes:Meso_2725, bih:BIP78_1623, pke:DLD99_01445, vig:BKP57_13970, pfo:Pfl01_1129, hvn:EI420_13945, pkr:AYO71_21840, bfn:OI25_4132, pkr:AYO71_18820, pkr:AYO71_18815, pkr:AYO71_11920, pke:DLD99_09830, bsu:BSU32510, bce:BC3165, nmk:CHR53_12915, pfo:Pfl01_2107, rle:RL1593, pkr:AYO71_05230, ccb:Clocel_3479, xtn:FD63_13630, ppuu:PputUW4_00227, pmad:BAY61_31880, cst:CLOST_0588, pkr:AYO71_01900, hco:LOKO_01542, pke:DLD99_05365, ccoh:SAMEA4530647_0482, pfo:Pfl01_0497, pfk:PFAS1_08055, pkr:AYO71_11435, olo:ADJ70_08330, pym:AK972_1686, pkr:AYO71_24870, ftu:FTT_0909, stq:Spith_1026, pbc:CD58_05540, mmil:sm9_1399, pkr:AYO71_10860, psil:PMA3_23430, pkr:AYO71_05835, pkr:AYO71_18515, pfo:Pfl01_4942, salk:FBQ74_13020, pkr:AYO71_00495, pfo:Pfl01_0671, bcn:Bcen_0541, psor:RSJ16_16580, pfo:Pfl01_1902, pkr:AYO71_23890, pkr:AYO71_11455, pke:DLD99_01015, dpd:Deipe_3189, mhd:Marky_0630, sniv:SFSGTM_16560, pke:DLD99_05430, pfo:Pfl01_1632, psos:POS17_1479, pke:DLD99_05745, ppuu:PputUW4_03667, pkr:AYO71_11060, pkr:AYO71_11430, pkr:AYO71_19615, psts:E05_36400, dug:HH213_02990, pfn:HZ99_23570, pazo:AYR47_09815, kgy:EHF36_08190, pfo:Pfl01_1925, pkr:AYO71_11440, pyn:PNA2_1521